Cell wall organisation > lignin > monolignol glycosylation and deglycosylation
Solanum tuberosum, MapMan bin assignment (PLAZA 5.0)

Identifier: 21.6.3
Parent bin: Cell wall organisation > lignin
Child terms with annotated genes: Cell wall organisation > lignin > monolignol glycosylation and deglycosylation > coniferin beta-glucosidase (2)

Cell wall organisation > lignin > monolignol glycosylation and deglycosylation > coniferin beta-glucosidase (2):
LOC102582394, PGSC0003DMG400005082
